EIF5A hypusination in Aspergillus heteromorphus CBS 117.55

Class: Protein modification. Proteins placed by automatic annotation (unreviewed entries).

Member: deoxyhypusine monooxygenase (EC 1.14.99.29). Genes: LIA1 (BO70DRAFT_379686, A0A317WAZ3)
  [eIF5A protein]-deoxyhypusine + AH2 + O2 = [eIF5A protein]-hypusine + A + H2O [RHEA:14101]
